Protein biosynthesis > ribosome biogenesis > large ribosomal subunit (LSU) > LSU processome > pre-60S ribosomal subunit nuclear assembly > assembly factor (EBP2)
Prasinoderma coloniale, MapMan bin assignment (PLAZA 5.0)

Identifier: 17.1.2.2.1.5
Parent bin: Protein biosynthesis > ribosome biogenesis > large ribosomal subunit (LSU) > LSU processome > pre-60S ribosomal subunit nuclear assembly

Genes assigned to this bin (1):
- PRCOL_00003036
